Ribosomal complex 2
Organism: Homo sapiens
Complex Portal accession: CPX-26312

Components:
- RPL13A (Large ribosomal subunit protein uL13, UniProt P40429)
- RPS3A (Small ribosomal subunit protein eS1, UniProt P61247)
- RPL18 (Large ribosomal subunit protein eL18, UniProt Q07020)
- NOC2L (Nucleolar complex protein 2 homolog, UniProt Q9Y3T9)

Evidence: machine learning method evidence used in automatic assertion (ECO:0008004)
References: PMID 34819669